EMBL GEMs Pelagibaca bermudensis HTCC2601: Alternate Carbon Metabolism
Organism: Pelagibaca bermudensis HTCC2601
127 reactions and 118 genes.
The model file names no subsystems; reactions are grouped by the subsystem or pathway that their identifiers have in BiGG, VMH, KEGG or MetaCyc, so a group may be only a fragment of its pathway.

1. 2-dehydro-D-gluconate reductase (NADH)
   H+ + NADH + 2-Dehydro-D-gluconate → D-Gluconate + NAD+  (cytosol)
   Genes: WP_007797096.1 or WP_007804049.1

2. 5-dehydro-D-gluconate reductase, EC 1.1.1.69
   5-Dehydro-D-gluconate + H+ + NADPH ⇌ D-Gluconate + NADP+  (cytosol)
   Genes: WP_007801457.1

3. 2-dehydro-D-gluconate reductase (NADPH), EC 1.1.1.215
   H+ + NADPH + 2-Dehydro-D-gluconate → D-Gluconate + NADP+  (cytosol)
   Genes: WP_007797096.1 or WP_007804049.1

4. 2hh24dd hydratase
   H2O + 2-Hydroxyhepta-2-4-dienedioate → 2,4-Dihydroxyhept-2-enedioate  (cytosol)

5. 2,4-dihydroxyhept-2-ene-1,7-dioic acid aldolase, EC 4.1.2.52
   2,4-Dihydroxyhept-2-enedioate → Pyruvate + Succinic semialdehyde  (cytosol)
   Genes: WP_083794038.1

6. 2-dehydro-3-deoxy-6-phosphogalactonate aldolase, EC 4.1.2.55
   2-Dehydro-3-deoxy-D-galactonate 6-phosphate ⇌ Glyceraldehyde 3-phosphate + Pyruvate  (cytosol)
   Genes: WP_007802803.1

7. Tagatose-bisphosphate aldolase, EC 4.1.2.40
   D-Tagatose 1,6-biphosphate ⇌ Dihydroxyacetone phosphate + Glyceraldehyde 3-phosphate  (cytosol)

8. Alkaline phosphatase, EC 3.1.3.2
   Dihydroxyacetone phosphate + H2O → Dihydroxyacetone + Phosphate  (cytosol)
   Genes: JF542_RS17610 [WP_007801282_1]

9. Glycerol-3-phosphate dehydrogenase (NADP), EC 1.1.1.94
   Glycerol 3-phosphate + NADP+ ⇌ Dihydroxyacetone phosphate + H+ + NADPH  (cytosol)
   Genes: WP_083793946.1

10. Rhamnulose-1-phosphate aldolase, EC 4.1.2.19
   L-Rhamnulose 1-phosphate ⇌ Dihydroxyacetone phosphate + L-Lactaldehyde  (cytosol)
   Genes: WP_007797211.1

11. Lactaldehyde dehydrogenase, EC 1.2.1.22
   H2O + L-Lactaldehyde + NAD+ → 2 H+ + L-Lactate + NADH  (cytosol)
   Genes: WP_007793695.1 or WP_007797958.1 or WP_007801636.1 or WP_007803088.1

12. Lacaldehyde reductase (S-propane-1,2-diol forming), EC 1.1.1.77
   H+ + L-Lactaldehyde + NADH ⇌ (S)-Propane-1,2-diol + NAD+  (cytosol)
   Genes: WP_007801804.1

13. Methylisocitrate lyase, EC 4.1.3.30
   Methylisocitrate ⇌ Pyruvate + Succinate  (cytosol)
   Genes: WP_007792500.1

14. 3-oxoacid CoA-transferase (Succinyl-CoA: 3-methylbutanoate)
   Succinyl-CoA + 3-Methylbutanoic acid ⇌ Succinate + Isovaleryl-CoA  (cytosol)
   Genes: WP_083793990.1

15. 4-methyl-2-oxopentaoate dehydrogenase (ferredoxin)
   4-Methyl-2-oxopentanoate + CoA + Ferredoxin (oxidized form 4:2) ⇌ CO2 + H+ + Isovaleryl-CoA + Ferredoxin (reduced form 4:2)  (cytosol)

16. 3-methyl-2-oxopentanoate dehydrogenase (ferredoxin)
   (S)-3-Methyl-2-oxopentanoate + CoA + Ferredoxin (oxidized form 4:2) ⇌ CO2 + H+ + 2-Methylbutanoyl-CoA + Ferredoxin (reduced form 4:2)  (cytosol)

17. Propanoyl-CoA: succinate CoA-transferase, EC 2.8.3.1
   Propanoyl-CoA + Succinate → Propionate (n-C3:0) + Succinyl-CoA  (cytosol)
   Genes: WP_007798093.1

18. Acetate-CoA ligase (ADP-forming), EC 6.2.1.13
   ATP + CoA + Propionate (n-C3:0) → ADP + Phosphate + Propanoyl-CoA  (cytosol)
   Genes: WP_007801129.1

19. 2-methylcitrate synthase, EC 2.3.3.5
   H2O + Oxaloacetate + Propanoyl-CoA → 2-Methylcitrate + CoA + H+  (cytosol)

20. 2-methylcitrate dehydratase, EC 4.2.1.79
   2-Methylcitrate → Cis-2-Methylaconitate + H2O  (cytosol)

21. 2-methylisocitrate dehydratase, EC 4.2.1.99
   Cis-2-Methylaconitate + H2O ⇌ Methylisocitrate  (cytosol)
   Genes: WP_007799449.1 or JF542_RS09320 [WP_007799841_1]

22. Phosphate acetyltransferase, EC 2.3.1.8
   Phosphate + Propanoyl-CoA → CoA + Propanoyl phosphate  (cytosol)

23. Propionate kinase, EC 2.7.2.15
   ADP + Propanoyl phosphate ⇌ ATP + Propionate (n-C3:0)  (cytosol)
   Genes: WP_007798815.1

24. Methylmalonyl-CoA mutase
   Succinyl-CoA → (S)-Methylmalonyl-CoA  (cytosol)
   Genes: WP_007798422.1

25. Methylmalonyl-CoA decarboxylase, EC 4.1.1.9
   H+ + (S)-Methylmalonyl-CoA → CO2 + Propanoyl-CoA  (cytosol)

26. Methylmalonyl-CoA epimerase, EC 5.1.99.1
   (R)-Methylmalonyl-CoA ⇌ (S)-Methylmalonyl-CoA  (cytosol)
   Genes: mce [WP_007795083_1] or WP_007802375.1

27. Methylmalonyl-CoA mutase, EC 5.4.99.2
   Succinyl-CoA → (R)-Methylmalonyl-CoA  (cytosol)
   Genes: WP_007798422.1

28. Arabinose-5-phosphate isomerase, EC 5.3.1.13
   D-Ribulose 5-phosphate ⇌ D-Arabinose 5-phosphate  (cytosol)

29. N-acetylmuramate 6-phosphate hydrolase, EC 4.2.1.126
   N-acetylmuramate 6-phosphate + H2O → N-Acetyl-D-glucosamine 6-phosphate + D-Lactate  (cytosol)

30. N-acetylglucosamine-6-phosphate deacetylase, EC 3.5.1.25
   N-Acetyl-D-glucosamine 6-phosphate + H2O → Acetate + D-Glucosamine 6-phosphate  (cytosol)
   Genes: WP_007797574.1

31. N-Acetylneuraminate lyase, EC 4.1.3.3
   N-Acetylneuraminate → N-Acetyl-D-mannosamine + Pyruvate  (cytosol)
   Genes: WP_007804015.1

32. Alcohol dehydrogenase (methanol), EC 1.1.1.244
   Methanol + NAD+ ⇌ Formaldehyde + H+ + NADH  (cytosol)
   Genes: JF542_RS12680 [WP_007793566_1] or WP_007801804.1

33. Alcohol dehydrogenase (glycerol), EC 1.1.1.72
   D-Glyceraldehyde + H+ + NADH ⇌ Glycerol + NAD+  (cytosol)
   Genes: WP_007791882.1 or WP_007801636.1

34. Glycerol kinase, EC 2.7.1.30
   ATP + Glycerol → ADP + Glycerol 3-phosphate + H+  (cytosol)
   Genes: WP_007794582.1 or WP_007794853.1

35. Alcohol dehydrogenase (butanol), EC 1.1.1, 1.1.1.-
   NAD+ + Butanol ⇌ Butanal + H+ + NADH  (cytosol)
   Genes: WP_007791882.1 or WP_007801804.1

36. Aldehyde dehydrogenase (butanal, NAD)
   Butanal + H2O + NAD+ → Butyrate (n-C4:0) + 2 H+ + NADH  (cytosol)
   Genes: WP_007803088.1

37. Acetyl-CoA:butyrate-CoA transferase, EC 2.8.3.8
   Acetyl-CoA + Butyrate (n-C4:0) → Acetate + Butanoyl-CoA  (cytosol)
   Genes: (JF542_RS11155 [WP_007794271_1] and JF542_RS11150 [WP_007794274_1]) or (WP_007798690.1 and WP_040544571.1)

38. Aldehyde dehydrogenase (phenylacetaldehyde, NAD), EC 1.2.1.5
   H2O + NAD+ + Phenylacetaldehyde ⇌ 2 H+ + NADH + Phenylacetic acid  (cytosol)
   Genes: WP_007793695.1 or WP_007802959.1

39. Phenylacetate-CoA ligase, EC 6.2.1.30
   ATP + CoA + Phenylacetic acid → AMP + Phenylacetyl-CoA + Diphosphate  (cytosol)
   Genes: WP_007794495.1

40. Ring 1,2-phenylacetyl-CoA epoxidase (NADPH)
   H+ + NADPH + O2 + Phenylacetyl-CoA → H2O + NADP+ + Ring 1,2-epoxyphenylacetyl-CoA  (cytosol)

41. Ring 1,2-epoxyphenylacetyl-CoA isomerase (oxepin-CoA forming)
   Ring 1,2-epoxyphenylacetyl-CoA ⇌ 2-oxepin-2(3H)-ylideneacetyl-CoA  (cytosol)
   Genes: JF542_RS03655 [WP_007800598_1]

42. Oxepin-CoA hydrolase/ 3-oxo-5,6-dehydrosuberyl-CoA semialdehyde dehydrogenase (NADP+)
   2-oxepin-2(3H)-ylideneacetyl-CoA + 2 H2O + NADP+ → 3-oxo-5,6-dehydrosuberyl-CoA + 2 H+ + NADPH  (cytosol)
   Genes: JF542_RS18045 [WP_007798996_1]

43. 3-oxo-5,6-dehydrosuberyl-CoA thiolase, EC 2.3.1.223
   3-oxo-5,6-dehydrosuberyl-CoA + CoA → 2,3-dehydroadipyl-CoA + Acetyl-CoA  (cytosol)
   Genes: JF542_RS03655 [WP_007800598_1] and WP_007803192.1

44. 2,3-dehydroadipyl-CoA hydratase, EC 4.2.1.17
   2,3-dehydroadipyl-CoA + H2O ⇌ (3S)-3-Hydroxyadipyl-CoA  (cytosol)
   Genes: WP_007797833.1 or WP_007800767.1 or WP_008335694.1

45. 3-hydroxyadipyl-CoA dehydrogenase (NAD+), EC 1.1.1.35
   (3S)-3-Hydroxyadipyl-CoA + NAD+ ⇌ H+ + NADH + 3-Oxoadipyl-CoA  (cytosol)
   Genes: WP_008335694.1 or WP_050768476.1

46. Acetyl-CoA:acetoacetyl-CoA transferase, EC 2.8.3.8
   Acetoacetate + Acetyl-CoA → Acetoacetyl-CoA + Acetate  (cytosol)
   Genes: JF542_RS11155 [WP_007794271_1] and JF542_RS11150 [WP_007794274_1]

47. Acetyl-CoA:hexanoate-CoA transferase, EC 2.8.3.8
   Acetyl-CoA + Hexanoate (n-C6:0) → Acetate + Hexanoyl-CoA (n-C6:0CoA)  (cytosol)
   Genes: (JF542_RS11155 [WP_007794271_1] and JF542_RS11150 [WP_007794274_1]) or (WP_007798690.1 and WP_040544571.1)

48. Aldehyde dehydrogenase (propanal, NADP)
   H2O + NADP+ + Propanal → 2 H+ + NADPH + Propionate (n-C3:0)  (cytosol)
   Genes: WP_007797958.1

49. Allantoate amidohydrolase, EC 3.5.3.9
   Allantoate + 2 H+ + 2 H2O → CO2 + 2 Ammonium + (-)-Ureidoglycolate  (cytosol)
   Genes: WP_007794535.1

50. L-fucose isomerase, EC 5.3.1.3
   D Arabinose ⇌ D-Ribulose  (cytosol)
   Genes: WP_007795652.1

51. 3,5-cyclic-nucleotide phosphodiesterase
   H2O + Cyclic diguanosine monophosphate → H+ + 5-Phosphoguanylyl(3->5)guanosine  (cytosol)
   Genes: WP_007796466.1 or WP_007796541.1 or WP_007796928.1 or WP_007799241.1 or WP_007800125.1 or ntrX [WP_007800974_1]

52. Cytidine hydrolase, EC 3.2.2.8
   Cytidine + H2O → Cytosine + D-Ribose  (cytosol)
   Genes: WP_007800616.1

53. Ribokinase, EC 2.7.1.15
   ATP + D-Ribose → ADP + H+ + Alpha-D-Ribose 5-phosphate  (cytosol)
   Genes: WP_007795658.1 or WP_007799048.1

54. Phosphopentomutase, EC 5.4.2, 5.4.2.2, 5.4.2.7
   Alpha-D-Ribose 1-phosphate ⇌ Alpha-D-Ribose 5-phosphate  (cytosol)
   Genes: WP_007797657.1 or WP_007800379.1

55. Deoxyribokinase, EC 2.7.1.15
   ATP + Deoxyribose → 2-Deoxy-D-ribose 5-phosphate + ADP + H+  (cytosol)
   Genes: WP_007795658.1

56. Deoxyribose-phosphate aldolase, EC 4.1.2.4
   2-Deoxy-D-ribose 5-phosphate → Acetaldehyde + Glyceraldehyde 3-phosphate  (cytosol)
   Genes: WP_007796690.1

57. Aldehyde dehydrogenase (acetaldehyde, NAD), EC 1.2.1.5
   Acetaldehyde + H2O + NAD+ → Acetate + 2 H+ + NADH  (cytosol)
   Genes: WP_007793695.1 or WP_007797958.1 or WP_007800911.1 or WP_007801493.1 or WP_007801517.1 or WP_007801655.1 or WP_007803088.1 or WP_007803607.1 or (WP_007800911.1 and WP_007802358.1)

58. Aldehyde dehydrogenase (acetaldehyde, NADP), EC 1.2.1.5
   Acetaldehyde + H2O + NADP+ → Acetate + 2 H+ + NADPH  (cytosol)
   Genes: WP_007797958.1

59. Phosphopentomutase 2 (deoxyribose), EC 5.4.2.7
   2-Deoxy-D-ribose 1-phosphate ⇌ 2-Deoxy-D-ribose 5-phosphate  (cytosol)
   Genes: WP_007797657.1

60. Formyl-CoA Transferase, EC 2.8.3.16
   Formyl-CoA + Oxalate ⇌ Formate + Oxalyl-CoA  (cytosol)
   Genes: WP_007802828.1 or WP_040545691.1

61. Fructoselysine 3-epimerase
   Psicoselysine ⇌ Fructoselysine  (cytosol)
   Genes: WP_007798910.1

62. Fructoselysine Kinase
   ATP + Fructoselysine → ADP + Fructoselysine Phosphate + H+  (cytosol)
   Genes: WP_007798934.1

63. Fructoselysine phosphate deglycase
   Fructoselysine Phosphate + H2O ⇌ D-Glucose 6-phosphate + L-Lysine  (cytosol)
   Genes: WP_007798930.1

64. Phosphoglucomutase, EC 5.4.2.5
   D-Glucose 1-phosphate ⇌ D-Glucose 6-phosphate  (cytosol)
   Genes: WP_007795374.1 or WP_007801075.1

65. Glycerol-2-phosphate phosphatase, EC 3.1.3.19
   Glycerol 2-phosphate + H2O → Glycerol + Phosphate  (cytosol)
   Genes: JF542_RS20310 [WP_007798052_1]

66. Galactarate dehydratase, EC 4.2.1.42
   D-Galactarate → 5-Dehydro-4-deoxy-D-glucarate + H2O  (cytosol)
   Genes: WP_007799556.1

67. 5-dehydro-4-deoxyglucarate aldolase, EC 4.1.2.20
   5-Dehydro-4-deoxy-D-glucarate → 2-Hydroxy-3-oxopropanoate + Pyruvate  (cytosol)

68. Hydroxypyruvate isomerase, EC 5.3.1.22
   Hydroxypyruvate ⇌ 2-Hydroxy-3-oxopropanoate  (cytosol)
   Genes: WP_007799706.1

69. Tartronate semialdehyde reductase, EC 1.1.1.60
   2-Hydroxy-3-oxopropanoate + H+ + NADH ⇌ (R)-Glycerate + NAD+  (cytosol)
   Genes: WP_007800957.1

70. Galactonate dehydratase, EC 4.2.1.6
   D-Galactonate → 2-Dehydro-3-deoxy-D-galactonate + H2O  (cytosol)
   Genes: WP_007802040.1 or WP_007802803.1

71. 2-dehydro-3-deoxygalactonokinase, EC 2.7.1.58
   2-Dehydro-3-deoxy-D-galactonate + ATP → 2-Dehydro-3-deoxy-D-galactonate 6-phosphate + ADP + H+  (cytosol)
   Genes: WP_007802801.1

72. Galactitol-1-phosphate dehydrogenase, EC 1.1.1.251, 1.1.1.
   Galactitol 1-phosphate + NAD+ ⇌ H+ + NADH + D-Tagatose 6-phosphate  (cytosol)
   Genes: WP_007803616.1

73. Phosphofructokinase, EC 2.7.1.56
   ATP + D-Tagatose 6-phosphate → ADP + H+ + D-Tagatose 1,6-biphosphate  (cytosol)
   Genes: WP_007795946.1

74. Glucuronate isomerase (D-glucuronate), EC 5.3.1.12
   D-Glucuronate ⇌ D-Fructuronate  (cytosol)

75. Mannonate oxidoreductase, EC 1.1.1.57
   D-Mannonate + NAD+ ⇌ D-Fructuronate + H+ + NADH  (cytosol)
   Genes: WP_007803718.1

76. Hydroxypyruvate reductase (NADH), EC 1.1.1.81
   H+ + Hydroxypyruvate + NADH → (R)-Glycerate + NAD+  (cytosol)
   Genes: WP_007793363.1 or JF542_RS15335 [WP_007795890_1] or WP_007796584.1 or WP_007797096.1 or WP_007798605.1 or JF542_RS22385 [WP_007799856_1] or WP_007804049.1

77. Hydroxypyruvate reductase (NADPH), EC 1.1.1.81
   H+ + Hydroxypyruvate + NADPH → (R)-Glycerate + NADP+  (cytosol)
   Genes: WP_007793363.1 or WP_007797096.1 or JF542_RS22385 [WP_007799856_1] or WP_007804049.1

78. L-idonate 5-dehydrogenase, EC 1.1.1.366
   5-Dehydro-D-gluconate + H+ + NADH ⇌ L-Idonate + NAD+  (cytosol)
   Genes: WP_007803729.1

79. L-indonate 5-dehydrogenase (NADP), EC 1.1.1.264
   5-Dehydro-D-gluconate + H+ + NADPH → L-Idonate + NADP+  (cytosol)
   Genes: WP_007803729.1

80. Ketoinositol reductase
   Myo-Inositol + NADP+ ⇌ H+ + NADPH + 2-Inosose  (cytosol)
   Genes: WP_007803172.1

81. Lyxose isomerase, EC 5.3.1.-
   L-Lyxose → L-Xylulose  (cytosol)
   Genes: WP_007797215.1

82. L-xylulokinase, EC 2.7.1.53
   ATP + L-Xylulose → ADP + H+ + L-Xylulose 5-phosphate  (cytosol)
   Genes: WP_007801855.1

83. L-xylulose 5-phosphate 3-epimerase, EC 5.1.3.22
   L-Xylulose 5-phosphate → L-Ribulose 5-phosphate  (cytosol)

84. L-ribulose-phosphate 4-epimerase, EC 5.1.3.4
   L-Ribulose 5-phosphate ⇌ D-Xylulose 5-phosphate  (cytosol)
   Genes: JF542_RS14895 [WP_007797587_1] or WP_007801815.1

85. Malate decarboxylating oxidoreductase (decarboxylating), EC 1.1.1.83
   D-Malate + NAD+ → CO2 + NADH + Pyruvate  (cytosol)
   Genes: WP_007801654.1

86. Maltodextrin glucosidase (maltoheptaose), EC 3.2.1.20
   H2O + Maltoheptaose → D-Glucose + Maltohexaose  (cytosol)
   Genes: WP_007800395.1

87. Maltodextrin glucosidase (maltohexaose), EC 3.2.1.20
   H2O + Maltohexaose → D-Glucose + Maltopentaose  (cytosol)
   Genes: WP_007800395.1

88. Maltodextrin glucosidase (maltopentaose), EC 3.2.1.74
   H2O + Maltopentaose → D-Glucose + Maltotetraose  (cytosol)
   Genes: WP_007800395.1

89. Maltodextrin glucosidase (maltotetraose)
   H2O + Maltotetraose → D-Glucose + Maltotriose  (cytosol)
   Genes: WP_007800395.1

90. Maltodextrin glucosidase (maltotriose), EC 3.2.1.20
   H2O + Maltotriose → D-Glucose + Maltose  (cytosol)
   Genes: WP_007800395.1

91. Maltose trehalose isomerase, EC 5.4.99.16
   Trehalose ⇌ Maltose  (cytosol)
   Genes: WP_007800667.1

92. Maltodextrin phosphorylase (maltopentaose), EC 2.4.1.1
   Maltopentaose + Phosphate ⇌ D-Glucose 1-phosphate + Maltotetraose  (cytosol)
   Genes: WP_007800408.1

93. Maltodextrin phosphorylase (maltohexaose), EC 2.4.1.1
   Maltohexaose + Phosphate ⇌ D-Glucose 1-phosphate + Maltopentaose  (cytosol)
   Genes: WP_007800408.1

94. Maltodextrin phosphorylase (maltoheptaose), EC 2.4.1.1
   Maltoheptaose + Phosphate ⇌ D-Glucose 1-phosphate + Maltohexaose  (cytosol)
   Genes: WP_007800408.1

95. Maltooligosyltrehalose synthase (maltohexaose)
   Maltohexaose → Maltotetraosyltrehalose  (cytosol)

96. Maltooligosyltrehalose trehalohydrolase (maltotetraosyltrehalose)
   H2O + Maltotetraosyltrehalose → Maltotetraose + Trehalose  (cytosol)
   Genes: WP_007802841.1

97. Maltooligosyltrehalose synthase (maltotetraose)
   Maltotetraose → Maltosyltrehalose  (cytosol)

98. Maltooligosyltrehalose trehalohydrolase (maltosyltrehalose)
   H2O + Maltosyltrehalose → Maltose + Trehalose  (cytosol)
   Genes: WP_007802841.1

99. Alpha,alpha-trehalase, EC 3.2.1.28
   H2O + Trehalose → 2 D-Glucose  (cytosol)
   Genes: WP_007791744.1

100. Maltooligosyltrehalose synthase (maltopentaose)
   Maltopentaose → Maltotriosyltrehalose  (cytosol)

101. Maltooligosyltrehalose trehalohydrolase (maltotriosyltrehalose)
   H2O + Maltotriosyltrehalose → Maltotriose + Trehalose  (cytosol)
   Genes: WP_007802841.1

102. D-mannonate hydrolyase, EC 4.2.1.8
   D-Mannonate → 2-Dehydro-3-deoxy-D-gluconate + H2O  (cytosol)
   Genes: WP_007803720.1

103. 2-dehydro-3-deoxygluconokinase, EC 2.7.1.45
   2-Dehydro-3-deoxy-D-gluconate + ATP → 2-Dehydro-3-deoxy-D-gluconate 6-phosphate + ADP + H+  (cytosol)
   Genes: WP_007799708.1

104. Maltooligosyltrehalose synthase (maltoheptaose)
   Maltoheptaose → Maltopentaosyltrehalose  (cytosol)

105. Maltooligosyltrehalose trehalohydrolase (maltopentaosyltrehalose)
   H2O + Maltopentaosyltrehalose → Maltopentaose + Trehalose  (cytosol)
   Genes: WP_007802841.1

106. Phosphoglycolate phosphatase, EC 3.1.3.18
   2-Phosphoglycolate + H2O → Glycolate + Phosphate  (cytosol)
   Genes: gph [WP_007797160_1] or WP_007800565.1

107. Glycolate oxidase
   Glycolate + Ubiquinone-8 → Glyoxylate + Ubiquinol-8  (cytosol)
   Genes: (WP_007796167.1 and JF542_RS15780 [WP_007796169_1]) or (WP_007796161.1 and WP_007796167.1 and JF542_RS15780 [WP_007796169_1])

108. Glycolate oxidase
   Glycolate + Menaquinone 8 → Glyoxylate + Menaquinol 8  (cytosol)
   Genes: (WP_007796167.1 and JF542_RS15780 [WP_007796169_1]) or (WP_007796161.1 and WP_007796167.1 and JF542_RS15780 [WP_007796169_1])

109. Glycolate oxidase
   2-Demethylmenaquinone 8 + Glycolate → 2-Demethylmenaquinol 8 + Glyoxylate  (cytosol)
   Genes: (WP_007796167.1 and JF542_RS15780 [WP_007796169_1]) or (WP_007796161.1 and WP_007796167.1 and JF542_RS15780 [WP_007796169_1])

110. Phosphomannomutase, EC 5.4.2.8
   D-Mannose 1-phosphate ⇌ D-Mannose 6-phosphate  (cytosol)
   Genes: WP_007802592.1

111. Mannose 6-phosphate phosphatase
   H2O + D-Mannose 6-phosphate → D-Mannose + Phosphate  (cytosol)
   Genes: WP_007794897.1

112. Hexokinase (D-mannose:ATP), EC 2.7.1.7
   ATP + D-Mannose → ADP + H+ + D-Mannose 6-phosphate  (cytosol)

113. L-rhamnose isomerase, EC 5.3.1.14
   L-Rhamnose ⇌ L-Rhamnulose  (cytosol)
   Genes: WP_007797215.1

114. Rhamnulokinase, EC 2.7.1.5
   ATP + L-Rhamnulose → ADP + H+ + L-Rhamnulose 1-phosphate  (cytosol)

115. Sorbitol-6-phosphate dehydrogenase, EC 1.1.1.140
   NAD+ + D-Sorbitol 6-phosphate ⇌ D-Fructose 6-phosphate + H+ + NADH  (cytosol)
   Genes: WP_007797217.1

116. Sucrose hydrolyzing enzyme, EC 3.2.1.48
   H2O + Sucrose → D-Fructose + D-Glucose  (cytosol)
   Genes: WP_007800395.1

117. Hexokinase (D-fructose:ATP), EC 2.7.1.4
   ATP + D-Fructose → ADP + D-Fructose 6-phosphate + H+  (cytosol)
   Genes: WP_007797090.1 or WP_007800507.1

118. Trehalose-phosphatase, EC 3.1.3.12
   H2O + Alpha,alpha'-Trehalose 6-phosphate → Phosphate + Trehalose  (cytosol)
   Genes: WP_007798815.1

119. Alpha,alpha-trehalase (periplasm), EC 3.2.1.28
   H2O + Trehalose → 2 D-Glucose  (periplasm)
   Genes: WP_007791744.1

120. UDPglucose 4-epimerase, EC 5.1.3.2
   UDPglucose ⇌ UDPgalactose  (cytosol)
   Genes: WP_007795056.1 or WP_007795426.1 or WP_007796136.1 or WP_007797122.1 or WP_007803063.1

121. Uridine hydrolase, EC 3.2.2.3
   H2O + Uridine → D-Ribose + Uracil  (cytosol)
   Genes: WP_007800616.1

122. Xylose isomerase, EC 5.3.1.5
   D-Xylose ⇌ D-Xylulose  (cytosol)

123. Xylulokinase, EC 2.7.1.17
   ATP + D-Xylulose → ADP + H+ + D-Xylulose 5-phosphate  (cytosol)
   Genes: WP_007797000.1 or WP_007797240.1

124. Gamma-glutamyl-gamma aminobutyric acid dehydrogenase, EC 1.2.1.-
   Gamma-glutamyl-gamma-butyraldehyde + H2O + NADP+ ⇌ Gamma-glutamyl-gamma aminobutyric acid + 2 H+ + NADPH  (cytosol)
   Genes: WP_007793695.1 or WP_007801655.1

125. Gamma-glutamyl-gamma-aminobutyric acid hydrolase, EC 3.5.1.94
   Gamma-glutamyl-gamma aminobutyric acid + H2O → 4-Aminobutanoate + L-Glutamate  (cytosol)
   Genes: WP_007792094.1

126. Gamma glutamyl putrescine synthase, EC 6.3.1.11
   ATP + L-Glutamate + Putrescine → ADP + Gamma-glutamyl-putrescine + H+ + Phosphate  (cytosol)
   Genes: JF542_RS05490 [WP_007802912_1] or JF542_RS05480 [WP_007802916_1]

127. Gamma glutamyl putrescine oxidase
   Gamma-glutamyl-putrescine + H2O + O2 → Gamma-glutamyl-gamma-butyraldehyde + Hydrogen peroxide + Ammonium  (cytosol)
   Genes: WP_007802909.1

Genes: WP_007797096.1, WP_007804049.1, WP_007801457.1, JF542_RS11155, JF542_RS11150, WP_007801129.1, WP_007804015.1, WP_007797574.1, JF542_RS12680, WP_007801804.1, WP_007791882.1, WP_007801636.1, WP_007793695.1, WP_007802959.1, WP_007797958.1, WP_007800911.1, WP_007801493.1, WP_007801517.1, WP_007801655.1, WP_007803088.1, WP_007803607.1, WP_007802358.1, JF542_RS17610, WP_007794535.1, WP_007795652.1, WP_007798690.1, WP_040544571.1, WP_007796466.1, WP_007796541.1, WP_007796928.1, WP_007799241.1, WP_007800125.1, ntrX, WP_007800616.1, WP_007802801.1, WP_007799708.1, WP_007802803.1, WP_007797833.1, WP_007800767.1, WP_008335694.1, WP_083794038.1, WP_007795658.1, WP_007796690.1, WP_007802828.1, WP_040545691.1, WP_007798930.1, WP_007798910.1, WP_007798934.1, JF542_RS20310, WP_083793946.1, WP_007799556.1, WP_007802040.1, WP_007792094.1, WP_007802909.1, JF542_RS05490, JF542_RS05480, WP_007803616.1, WP_007796167.1, JF542_RS15780, WP_007796161.1, WP_007794582.1, WP_007794853.1, WP_050768476.1, WP_007797090.1, WP_007800507.1, WP_007799706.1, WP_007793363.1, JF542_RS15335, WP_007796584.1, WP_007798605.1, JF542_RS22385, WP_007803729.1, WP_007803172.1, WP_007797215.1, WP_007801654.1, WP_007803718.1, WP_007792500.1, WP_007799449.1, JF542_RS09320, WP_007800395.1, WP_007800408.1, mce, WP_007802375.1, WP_007798422.1, WP_007794897.1, WP_007803720.1, WP_007802841.1, WP_007800667.1, WP_083793990.1, JF542_RS18045, JF542_RS03655, WP_007803192.1, WP_007794495.1, WP_007795946.1, gph, WP_007800565.1, WP_007795374.1, WP_007801075.1, WP_007802592.1, WP_007798815.1, WP_007798093.1, WP_007797657.1, WP_007800379.1, WP_007799048.1, JF542_RS14895, WP_007801815.1, WP_007797211.1, WP_007797217.1, WP_007791744.1, WP_007800957.1, WP_007795056.1, WP_007795426.1, WP_007796136.1, WP_007797122.1, WP_007803063.1, WP_007797000.1, WP_007797240.1, WP_007801855.1